# Coenzyme metabolism > iron-sulfur cluster assembly machinery > mitochondrial ISC system > transfer phase > scaffold protein (NFU4/5)

Organism: Triticum dicoccoides
Source: MapMan bin assignment (PLAZA 5.0)

Genes assigned to this bin (2):
- LOC119326740 (nifU-like protein 4, mitochondrial)
- TRIDC1AG016760

Identifier: 7.11.2.2.2
Parent bin: Coenzyme metabolism > iron-sulfur cluster assembly machinery > mitochondrial ISC system > transfer phase
